Glutathione biosynthesis in Aurantimonas aggregata

Class: Sulfur metabolism. Proteins placed by automatic annotation (unreviewed entries).

Sub-pathway: glutathione from L-cysteine and L-glutamate
Step 2 of 2: glutathione synthase (EC 6.3.2.3). Genes: gshB (GTW51_06190, A0A6L9MFA8)
  gamma-L-glutamyl-L-cysteine + glycine + ATP = glutathione + ADP + phosphate + H(+) [RHEA:13557]
